Organism: Candidatus Puniceispirillum marinum IMCC1322, genome GCF_000024465.1 (Alphaproteobacteria); 9 of 9 orthologous groups of one pathway present.

- LpxA, Acyl-[acyl carrier protein]--UDP-N-acetylglucosamine O-acyltransferase (COG1043; EC 2.3.1.129): SAR116_RS02620 (WP_041860723.1, 270 aa)
- LpxC, UDP-3-O-acyl-N-acetylglucosamine deacetylase (COG0774; EC 3.5.1.108): SAR116_RS11915 (WP_148212308.1, 321 aa)
- LpxD, UDP-3-O-[3-hydroxymyristoyl] glucosamine N-acyltransferase (COG1044; EC 2.3.1.191): SAR116_RS02630 (WP_013045381.1, 344 aa)
- LpxB, Lipid A disaccharide synthetase (COG0763; EC 2.4.1.182): SAR116_RS02610 (WP_013045377.1, 398 aa)
- LpxK, Tetraacyldisaccharide-1-P 4'-kinase (Lipid A 4'-kinase) (COG1663; EC 2.7.1.130): SAR116_RS05780 (WP_013046006.1, 334 aa)
- KdsA, 3-deoxy-D-manno-octulosonic acid (KDO) 8-phosphate synthase (COG2877; EC 2.5.1.55): SAR116_RS01050 (WP_013045075.1, 271 aa)
- KdsB, CMP-2-keto-3-deoxyoctulosonic acid synthetase (COG1212; EC 2.7.7.38): SAR116_RS07660 (WP_013046357.1, 245 aa)
- KdtA, 3-deoxy-D-manno-octulosonic-acid transferase (COG1519; EC 2.4.99.12;EC 2.4.99.13): SAR116_RS05775 (WP_013046005.1, 428 aa)
- LpxP, Palmitoleoyl-ACP: Kdo2-lipid-IV acyltransferase (COG1560; EC 2.3.1.242): SAR116_RS05785 (WP_013046007.1, 298 aa)

Pathway or system: Lipid A biosynthesis.
